Staphyloxanthin biosynthesis in Pseudarcicella hirudinis

Class: Carotenoid biosynthesis. Proteins placed by automatic annotation (unreviewed entries).

Other members. Genes: SAMN04515674_109125 (A0A1I5VHK9)
